Exopolysaccharide biosynthesis - Lautropia mirabilis
KEGG pathway lmir00543
Organism: Lautropia mirabilis (Prokaryotes > Bacteria > Betaproteobacteria > Lautropia)
Genes are placed on KEGG's reference pathway by orthology. The organism may not use every step.
Only part of this genome's gene assignments is listed here.
Class: Metabolism > Glycan biosynthesis and metabolism

## Genes
  cysE (NCTC12852_02011): Serine acetyltransferase [K00640; EC 2.3.1.30]
  wecA (NCTC12852_00286): Undecaprenyl-phosphate alpha-N-acetylglucosaminyl 1-phosphate transferase [K02851; EC 2.7.8.33, 2.7.8.35]
  NCTC12852_00419: Uncharacterised protein [K02851; EC 2.7.8.33, 2.7.8.35]
  oatA (NCTC12852_02170): exopolysaccharide production protein ExoZ [K16568]
